Pathway: Penicillin and cephalosporin biosynthesis - Streptomyces leeuwenhoekii
KEGG pathway sle00311
Organism: Streptomyces leeuwenhoekii (Prokaryotes > Bacteria > Actinomycetota > Streptomyces)
The steps and any description are KEGG's general ones. This genome's genes are matched to them by orthology.
Class: Metabolism > Biosynthesis of other secondary metabolites

[Reactions]
- Cephalosporin C => Deacetylcephalosporin C. Cephalosporin C + H2O <=> Deacetylcephalosporin C + Acetate (R03062, EC 3.1.1.41). Catalysed by cephalosporin-C deacetylase: sle_63340.
